Lipoprotein biosynthesis (diacylglyceryl transfer) in Campylobacter blaseri

Class: Protein modification. Proteins placed by automatic annotation (unreviewed entries).

Member: phosphatidylglycerol--prolipoprotein diacylglyceryl transferase (EC 2.5.1.145). Genes: lgt (CQ405_08640, A0A2P8QYG1)
  L-cysteinyl-[prolipoprotein] + a 1,2-diacyl-sn-glycero-3-phospho-(1'-sn-glycerol) = an S-1,2-diacyl-sn-glyceryl-L-cysteinyl-[prolipoprotein] + sn-glycerol 1-phosphate + H(+) [RHEA:56712]
